CDP-diacylglycerol biosynthesis in Celeribacter persicus

Class: Phospholipid metabolism. Proteins placed by automatic annotation (unreviewed entries).

Sub-pathway: CDP-diacylglycerol from sn-glycerol 3-phosphate
Step 3 of 3: phosphatidate cytidylyltransferase (EC 2.7.7.41). Genes: C8N42_11632 (A0A2T5H8X4)
  a 1,2-diacyl-sn-glycero-3-phosphate + CTP + H(+) = a CDP-1,2-diacyl-sn-glycerol + diphosphate [RHEA:16229]
